Galactose metabolism in Candidatus Entotheonella gemina

Class: Carbohydrate metabolism. Proteins placed by automatic annotation (unreviewed entries).

Member: UDP-glucose 4-epimerase (EC 5.1.3.2). Genes: ETSY2_47920 (W4LCZ2)
  UDP-alpha-D-glucose = UDP-alpha-D-galactose [RHEA:22168]
